Fatty acid beta-oxidation in Musca domestica

Class: Lipid metabolism. Proteins placed by automatic annotation (unreviewed entries).

Member: carnitine O-palmitoyltransferase (EC 2.3.1.21). Genes: T1PKH8
  (R)-carnitine + hexadecanoyl-CoA = O-hexadecanoyl-(R)-carnitine + CoA [RHEA:12661]
Member: enoyl-CoA hydratase (EC 4.2.1.17); 3-hydroxyacyl-CoA dehydrogenase (EC 1.1.1.35); long-chain-3-hydroxyacyl-CoA dehydrogenase (EC 1.1.1.211). Genes: T1PFH4
  a (3S)-3-hydroxyacyl-CoA = a (2E)-enoyl-CoA + H2O [RHEA:16105]
  a (3S)-3-hydroxyacyl-CoA + NAD(+) = a 3-oxoacyl-CoA + NADH + H(+) [RHEA:22432]
  a 4-saturated-(3S)-3-hydroxyacyl-CoA = a (3E)-enoyl-CoA + H2O [RHEA:20724]
  (3S)-hydroxyhexadecanoyl-CoA + NAD(+) = 3-oxohexadecanoyl-CoA + NADH + H(+) [RHEA:31159]
  (3S)-hydroxydecanoyl-CoA + NAD(+) = 3-oxodecanoyl-CoA + NADH + H(+) [RHEA:31187]
  (3S)-hydroxyhexadecanoyl-CoA = (2E)-hexadecenoyl-CoA + H2O [RHEA:31163]
  (3S)-hydroxyoctanoyl-CoA + NAD(+) = 3-oxooctanoyl-CoA + NADH + H(+) [RHEA:31195]
  (3S)-hydroxyoctanoyl-CoA = (2E)-octenoyl-CoA + H2O [RHEA:31199]
  (3S)-3-hydroxydodecanoyl-CoA = (2E)-dodecenoyl-CoA + H2O [RHEA:31075]
  (3S)-hydroxytetradecanoyl-CoA + NAD(+) = 3-oxotetradecanoyl-CoA + NADH + H(+) [RHEA:31167]
  (3S)-3-hydroxydodecanoyl-CoA + NAD(+) = 3-oxododecanoyl-CoA + NADH + H(+) [RHEA:31179]
  1'-[1,2-di-(9Z,12Z-octadecadienoyl)-sn-glycero-3-phospho]-3'-[1-(9Z,12Z-octadecadienoyl)-sn-glycero-3-phospho]-glycerol + hexadecanoyl-CoA = 1'-[1,2-di-(9Z,12Z-octadecadienoyl)-sn-glycero-3-phospho]-3'-[1-(9Z,12Z-octadecadienoyl)-2-hexadecanoyl-sn-glycero-3-phospho]-glycerol + CoA [RHEA:43680]
  1'-[1,2-di-(9Z,12Z-octadecadienoyl)-sn-glycero-3-phospho]-3'-[1-(9Z,12Z-octadecadienoyl)-sn-glycero-3-phospho]-glycerol + (9Z)-octadecenoyl-CoA = 1'-[1,2-di-(9Z,12Z-octadecadienoyl)-sn-glycero-3-phospho]-3'-[1-(9Z,12Z-octadecadienoyl)-2-(9Z-octadecenoyl)-sn-glycero-3-phospho]-glycerol + CoA [RHEA:43676]
  a long-chain (3S)-3-hydroxy fatty acyl-CoA + NAD(+) = a long-chain 3-oxo-fatty acyl-CoA + NADH + H(+) [RHEA:52656]
  1'-[1,2-di-(9Z,12Z-octadecadienoyl)-sn-glycero-3-phospho]-3'-[1-(9Z,12Z-octadecadienoyl)-sn-glycero-3-phospho]-glycerol + (9Z,12Z)-octadecadienoyl-CoA = 1',3'-bis-[1,2-di-(9Z,12Z-octadecadienoyl)-sn-glycero-3-phospho]-glycerol + CoA [RHEA:43672]
Member. Genes: T1P915
  4,8-dimethylnonanoyl-CoA + (R)-carnitine = O-4,8-dimethylnonanoyl-(R)-carnitine + CoA [RHEA:44860]
Other members. Genes: T1PE12
